Lipoprotein biosynthesis (signal peptide cleavage) in Donghicola eburneus

Class: Protein modification. Proteins placed by automatic annotation (unreviewed entries).

Other members. Genes: lspA (KARMA_3845, A0A1M4N8U2)
